Wybutosine-tRNA(Phe) biosynthesis in Citrus sinensis

Class: tRNA modification. Proteins placed by automatic annotation (unreviewed entries).

Member: tRNA(Phe) 7-[(3-amino-3-carboxypropyl)-4-demethylwyosine(37)-N(4)]-methyltransferase (EC 2.1.1.282); tRNA(Phe) (4-demethylwyosine(37)-C(7)) aminocarboxypropyltransferase (EC 2.5.1.114). Genes: CISIN_1g036185mg (A0A067GF57)
  4-demethyl-7-[(3S)-3-amino-3-carboxypropyl]wyosine(37) in tRNA(Phe) + S-adenosyl-L-methionine = 7-[(3S)-3-amino-3-carboxypropyl]wyosine(37) in tRNA(Phe) + S-adenosyl-L-homocysteine + H(+) [RHEA:36635]
  4-demethylwyosine(37) in tRNA(Phe) + S-adenosyl-L-methionine = 4-demethyl-7-[(3S)-3-amino-3-carboxypropyl]wyosine(37) in tRNA(Phe) + S-methyl-5'-thioadenosine + H(+) [RHEA:36355]
Other members. Genes: CISIN_1g038595mg (A0A067HA68)
